L-arginine biosynthesis in Corynebacterium halotolerans YIM 70093 = DSM 44683

Class: Amino-acid biosynthesis. Proteins placed by automatic annotation (unreviewed entries).

Sub-pathway: N(2)-acetyl-L-ornithine from L-glutamate
Step 1 of 4: amino-acid N-acetyltransferase (EC 2.3.1.1); glutamate N-acetyltransferase (EC 2.3.1.35). Genes: argJ (A605_06850, M1NSB8)
  L-glutamate + acetyl-CoA = N-acetyl-L-glutamate + CoA + H(+) [RHEA:24292]
  N(2)-acetyl-L-ornithine + L-glutamate = N-acetyl-L-glutamate + L-ornithine [RHEA:15349]
Step 2 of 4: acetylglutamate kinase (EC 2.7.2.8). Genes: argB (A605_06855, M1NLV2)
  N-acetyl-L-glutamate + ATP = N-acetyl-L-glutamyl 5-phosphate + ADP [RHEA:14629]
Step 3 of 4: N-acetyl-gamma-glutamyl-phosphate reductase (EC 1.2.1.38). Genes: argC (A605_06845, M1P6U0)
  N-acetyl-L-glutamate 5-semialdehyde + phosphate + NADP(+) = N-acetyl-L-glutamyl 5-phosphate + NADPH + H(+) [RHEA:21588]
Step 4 of 4: acetylornithine transaminase (EC 2.6.1.11). Genes: argD (A605_06860, M1MX88)
  N(2)-acetyl-L-ornithine + 2-oxoglutarate = N-acetyl-L-glutamate 5-semialdehyde + L-glutamate [RHEA:18049]

Sub-pathway: carbamoyl phosphate from bicarbonate
Step 1 of 1: carbamoyl-phosphate synthase (glutamine-hydrolyzing) (EC 6.3.5.5). Genes: carA (A605_07825, M1NSY5)
  hydrogencarbonate + L-glutamine + 2 ATP + H2O = carbamoyl phosphate + L-glutamate + 2 ADP + phosphate + 2 H(+) [RHEA:18633]
  L-glutamine + H2O = L-glutamate + NH4(+) [RHEA:15889]
Step 1 of 1: carbamoyl-phosphate synthase (glutamine-hydrolyzing) (EC 6.3.5.5); carbamoyl-phosphate synthase (ammonia) (EC 6.3.4.16). Genes: carB (A605_07820, M1P7F0)
  hydrogencarbonate + L-glutamine + 2 ATP + H2O = carbamoyl phosphate + L-glutamate + 2 ADP + phosphate + 2 H(+) [RHEA:18633]
  hydrogencarbonate + NH4(+) + 2 ATP = carbamoyl phosphate + 2 ADP + phosphate + 2 H(+) [RHEA:18029]

Sub-pathway: L-arginine from L-ornithine and carbamoyl phosphate
Step 2 of 3: argininosuccinate synthase (EC 6.3.4.5). Genes: argG (A605_06875, M1NSC6)
  L-citrulline + L-aspartate + ATP = 2-(N(omega)-L-arginino)succinate + AMP + diphosphate + H(+) [RHEA:10932]
Step 3 of 3: argininosuccinate lyase (EC 4.3.2.1). Genes: argH (A605_06880, M1NLW0)
  2-(N(omega)-L-arginino)succinate = fumarate + L-arginine [RHEA:24020]

Not placed at a step:
Other members. Genes: argR (A605_06870, M1P6U6)
